D-alanine biosynthesis in Streptomyces chartreusis

Class: Amino-acid biosynthesis. Proteins placed by automatic annotation (unreviewed entries).

Sub-pathway: D-alanine from L-alanine
Step 1 of 1: alanine racemase (EC 5.1.1.1). Genes: alr (HUT05_19705, A0A7H8T7A4)
  L-alanine = D-alanine [RHEA:20249]
